Pathway: D-Amino acid metabolism - Oryctolagus cuniculus (rabbit)
KEGG pathway ocu00470
Organism: Oryctolagus cuniculus (rabbit) (Eukaryotes > Animals > Mammals > Lagomorpha)
Projected from a reference pathway through KEGG orthologs, so not all of it need apply to this organism.
Class: Metabolism > Metabolism of other amino acids

## Reactions
* cis-4-Hydroxy-D-proline => 1-Pyrroline-4-hydroxy-2-carboxylate. cis-4-Hydroxy-D-proline + Oxygen <=> 1-Pyrroline-4-hydroxy-2-carboxylate + Hydrogen peroxide (R04221, EC 1.4.3.3). Catalysed by D-amino-acid oxidase: DAO (100008977).
* D-Ornithine => 5-Amino-2-oxopentanoic acid. D-Ornithine + H2O + Oxygen <=> 5-Amino-2-oxopentanoic acid + Ammonia + Hydrogen peroxide (R02457, EC 1.4.3.3). Catalysed by D-amino-acid oxidase: DAO.
* D-Arginine => 5-Guanidino-2-oxopentanoate. D-Arginine + H2O + Oxygen <=> 5-Guanidino-2-oxopentanoate + Ammonia + Hydrogen peroxide (R02923, EC 1.4.3.3). Catalysed by D-amino-acid oxidase: DAO.
* D-Aspartate => Oxaloacetate. D-Aspartate + H2O + Oxygen <=> Oxaloacetate + Ammonia + Hydrogen peroxide (R00359, EC 1.4.3.1). Catalysed by D-aspartate oxidase: DDO (100349410).
* D-Glutamine => D-Glutamate. D-Glutamine + H2O <=> D-Glutamate + Ammonia (R01579, EC 3.5.1.2). Catalysed by glutaminase: GLS (100343465), GLS2 (100352572), 127487408.
* L-Serine <=> D-Serine (R00589, EC 5.1.1.18). Catalysed by serine racemase: SRR (100355322).
* D-Proline => 1-Pyrroline-2-carboxylate. D-Proline + Oxygen <=> 1-Pyrroline-2-carboxylate + Hydrogen peroxide (R02894, EC 1.4.3.3). Catalysed by D-amino-acid oxidase: DAO.

## Compounds on the reference map, across all species
Pyruvate; L-Glutamate; 2-Oxoglutarate; Oxaloacetate; Glycine; L-Alanine; L-Lysine; L-Aspartate; L-Arginine; L-Glutamine; L-Serine; L-Methionine; L-Ornithine; L-Phenylalanine; Acetaldehyde; L-Cysteine; D-Alanine; Putrescine; L-Histidine; L-Proline; Phenylpyruvate; L-Threonine; D-Glutamate; D-Aspartate; 5-Aminopentanoate; 2,5-Dioxopentanoate; D-Ornithine; N-Acetyl-L-glutamate; LL-2,6-Diaminoheptanedioate; meso-2,6-Diaminoheptanedioate; UDP-N-acetylmuramoyl-L-alanyl-D-glutamate; D-Lysine; D-Serine; D-Proline; D-Arginine; D-Cysteine; D-Glutamine; D-Threonine; D-Methionine; D-Alanyl-D-alanine; 5-Amino-2-oxopentanoic acid; Hydroxyproline; 4-Methylthio-2-oxobutanoic acid; Bacitracin; Cadaverine; D-Lombricine; 5-Oxo-D-proline; D-Phenylalanine; N-Phospho-D-lombricine; 6-Amino-2-oxohexanoate; 2-Amino-4-oxopentanoic acid; cis-4-Hydroxy-D-proline; 1-Pyrroline-2-carboxylate; 5-Guanidino-2-oxopentanoate; 5-D-Glutamyl-D-glutamyl-peptide; (2R,4S)-2,4-Diaminopentanoate; O-D-Alanyl-poly(ribitol phosphate); 1-Pyrroline-4-hydroxy-2-carboxylate; D-Alanyl-alanyl-poly(glycerolphosphate); (2R,5S)-2,5-Diaminohexanoate; N-Acetyl-D-phenylalanine; 2-Amino-5-oxohexanoate; Linatine; 2-Oxo-4-hydroxy-5-aminovalerate; Pyrrole-2-carboxylate; D-Histidine; Staphylopine; (2S)-2-Amino-4-{[(1R)-1-carboxy-2-(1H-imidazol-4-yl)ethyl]amino}butanoate; N-Acetyl-D-glutamate

## Related pathways
* Glycolysis / Gluconeogenesis; Citrate cycle (TCA cycle); Alanine, aspartate and glutamate metabolism; Glycine, serine and threonine metabolism; Cysteine and methionine metabolism; Lysine degradation; Arginine and proline metabolism; Histidine metabolism; Phenylalanine metabolism; Pyruvate metabolism

## References
* Miyamoto T and Homma H. D-Amino acid metabolism in bacteria. J Biochem 170:5-13 (2021) PMID:33788945
* Ghssein G et al. Biosynthesis of a broad-spectrum nicotianamine-like metallophore in Staphylococcus aureus. Science 352:1105-9 (2016) PMID:27230378
